One subsystem of phaeogem Chrysoparadoxa australica, a genome-scale metabolic model of Chrysoparadoxa australica: 4 reactions and 12 genes.

1. 2-(3-amino-3-carboxypropyl)histidine synthase
   S-adenosyl-L-methionine + an L-histidine-[translation elongation factor 2] => a 2-[(3S)-3-amino-3-carboxypropyl]-L-histidine-[translation elongation factor 2] + S-methyl-5'-thioadenosine + H+  (cytosol)
   Genes: (C_australica_Contig_387_2_1) or (C_australica_Contig_2543_2_1) or (C_australica_Contig_604_5_1) or (C_australica_Contig_830_3_3) or (C_australica_Contig_1596_5_1) or (C_australica_Contig_9903_1_1) or (C_australica_Contig_391_12_1)

2. RXN-15775
   4 S-adenosyl-L-methionine + a 2-[(3S)-3-amino-3-carboxypropyl]-L-histidine-[translation elongation factor 2] => 3 H+ + a diphthine methyl ester-[translation elongation factor 2] + 4 S-adenosyl-L-homocysteine  (cytosol)
   Genes: (C_australica_Contig_256_13_1) or (C_australica_Contig_152_11_1)

3. RXN-15776
   a diphthine methyl ester-[translation elongation factor 2] + H2O => a diphthine-[translation elongation factor 2] + methanol + H+  (cytosol)
   Genes: (C_australica_Contig_2332_1_1) or (C_australica_Contig_1003_2_1)

4. diphthamide synthase
   a diphthine-[translation elongation factor 2] + ammonium + ATP => H+ + a diphthamide-[translation elongation factor 2] + AMP + diphosphate  (cytosol)
   Genes: C_australica_Contig_1409_3_4

Subsystem: diphthamide biosynthesis II (eukaryotes)